# Photosynthesis > photophosphorylation > photosystem I > PS-I complex > component PsaK

Organism: Ostreococcus lucimarinus
Source: MapMan bin assignment (Mercator4 X4, Ensembl Plants 39)

Genes assigned to this bin (1):
- psaK (putative psaK, PSI-K, subunit X, photosystem I polypeptide)

Identifier: 1.1.4.2.11
Parent bin: Photosynthesis > photophosphorylation > photosystem I > PS-I complex
